Sulfur metabolism in Corynebacterium pseudodiphtheriticum ERR2221235
Subsystem of AGORA2 Corynebacterium pseudodiphtheriticum ERR2221235, a genome-scale metabolic model of Corynebacterium pseudodiphtheriticum ERR2221235, version 2.01. It holds 5 reactions and 8 genes.

1. Sulfite reductase (ferredoxin) (FXXRDO), EC 1.8.7.1
   3 Oxidized ferredoxin + 3 H2O + Hydrogen sulfide <-> 3 Reduced ferredoxin + 2 H+ + Sulfite  (cytosol)
   Genes: ERR2221235.contigs.RAST.CDS.1683
   MetaNetX MNXR84814

2. Sulfate adenyltransferase (SADT2), EC 2.7.7.4
   ATP + GTP + H2O + sulfate -> 5-adenylyl sulfate(2-) + GDP + phosphate + Diphosphate  (cytosol)
   Genes: ERR2221235.contigs.RAST.CDS.1686 and ERR2221235.contigs.RAST.CDS.1685
   MetaNetX MNXR69878

3. FMN-dependent monooxygenase taurine (TFMO2)
   Reduced FMN + O2 + Taurine -> Aminoacetaldehyde + FMN + H2O + H+ + Sulfite  (cytosol)
   Genes: ERR2221235.contigs.RAST.CDS.1112
   MetaNetX MNXR82821

4. AMP,sulfite:thioredoxin-disulfide oxidoreductase(adenosine-5-phosphosulfate-forming) (PAAMOR), EC 1.8.4.10
   H2O + Phosphoadenosine phosphosulfate + Reduced thioredoxin -> AMP + 2 H+ + phosphate + Sulfite + Oxidized thioredoxin  (cytosol)
   Genes: ERR2221235.contigs.RAST.CDS.1684 and ERR2221235.contigs.RAST.CDS.1684
   MetaNetX MNXR81713

5. Thioredoxin reductase (EC 1.8.1.9) (TRDRr)
   H+ + NADPH + Oxidized thioredoxin <-> NADP+ + Reduced thioredoxin  (cytosol)
   Genes: ERR2221235.contigs.RAST.CDS.301 or ERR2221235.contigs.RAST.CDS.1593 or ERR2221235.contigs.RAST.CDS.1121
   MetaNetX MNXR84310